# Glycolysis / Gluconeogenesis - Methanospirillum lacunae
KEGG pathway mlaa00010
Organism: Methanospirillum lacunae (Prokaryotes > Archaea > Methanobacteriota > Methanospirillum)
Derived from the reference map by orthology, which does not show that the pathway is active here.
Only part of this genome's gene assignments is listed here.
Class: Metabolism > Carbohydrate metabolism

Reactions
* Glycerone phosphate <=> D-Glyceraldehyde 3-phosphate. D-Glyceraldehyde 3-phosphate <=> Glycerone phosphate (R01015, EC 5.3.1.1). Catalysed by triosephosphate isomerase (TIM): tpiA (ACKUB0_10980).
* 3-Phospho-D-glycerate <=> 2-Phospho-D-glycerate. 2-Phospho-D-glycerate <=> 3-Phospho-D-glycerate (R01518, EC 5.4.2.11). Catalysed by 2,3-bisphosphoglycerate-dependent phosphoglycerate mutase: gpmA (ACKUB0_04535).
